MapMan bin: Protein biosynthesis > aminoacyl-tRNA synthetase activities > threonine-tRNA ligase
Species: Asparagus officinalis
Database: MapMan bin assignment (PLAZA 5.0)
Identifier: 17.2.19
Parent bin: Protein biosynthesis > aminoacyl-tRNA synthetase activities

Genes assigned to this bin (2):
- evm.TU.AsparagusV1_05.1257.V1.1
- evm.TU.AsparagusV1_01.98.V1.1
